L-proline biosynthesis in Mycobacterium talmoniae

Class: Amino-acid biosynthesis. Proteins placed by automatic annotation (unreviewed entries).

Sub-pathway: L-glutamate 5-semialdehyde from L-glutamate
Step 1 of 2: glutamate 5-kinase (EC 2.7.2.11). Genes: proB (BKN37_19480, A0A1S1NDT8)
  L-glutamate + ATP = L-glutamyl 5-phosphate + ADP [RHEA:14877]
Step 2 of 2: glutamate-5-semialdehyde dehydrogenase (EC 1.2.1.41). Genes: proA (BKN37_21935, A0A1S1ND45)
  L-glutamate 5-semialdehyde + phosphate + NADP(+) = L-glutamyl 5-phosphate + NADPH + H(+) [RHEA:19541]

Sub-pathway: L-proline from L-glutamate 5-semialdehyde
Step 1 of 1: pyrroline-5-carboxylate reductase (EC 1.5.1.2). Genes: proC (BKN37_18765, A0A1S1NF98)
  L-proline + NAD(+) = (S)-1-pyrroline-5-carboxylate + NADH + 2 H(+) [RHEA:14105]
  L-proline + NADP(+) = (S)-1-pyrroline-5-carboxylate + NADPH + 2 H(+) [RHEA:14109]
